Flavonoid, isoflavonoid, and polyphenol metabolism in Eggerthella lenta A2
Subsystem of AGORA2 Eggerthella lenta A2, a genome-scale metabolic model of Eggerthella lenta A2, version 2.01. It holds 12 reactions and 10 genes.

- Deoxylimonate + H2O <-> Deoxylimononic acid D-ring-lactone + H+ in the cytosol. Deoxylimonate A-ring-lactonohydrolase, encoded by Eggerthella_lenta_A2.CDS.946 or Eggerthella_lenta_A2.CDS.946_CDS.
- Caffeoyl-CoA + Pelargonidin 3,5-di-beta-D-glucoside <-> CoA + H+ + Pelargonidin 3-glucoside 5-caffeoylglucoside in the cytosol. hydroxycinnamoyl-CoA:anthocyanidin 3,5-diglucoside 5-O-glucoside-6-O-hydroxycinnamoyltransferase, encoded by Eggerthella_lenta_A2.CDS.2075 or Eggerthella_lenta_A2.CDS.2075_CDS.
- Caffeoyl-CoA + Delphinidin 3,5-diglucoside <-> CoA + Delphinidin 3-glucoside 5-caffoyl-glucoside + H+ in the cytosol. hydroxycinnamoyl-CoA:anthocyanidin 3,5-diglucoside 5-O-glucoside-6-O-hydroxycinnamoyltransferase, encoded by Eggerthella_lenta_A2.CDS.2075_CDS or Eggerthella_lenta_A2.CDS.2075.
- 4-coumaroyl-CoA(4-) + Pelargonidin 3,5-di-beta-D-glucoside <-> Pelargonidin 3-O-beta-D-glucoside 5-O-(6-coumaroyl-beta-D-glucoside) + CoA in the cytosol. hydroxycinnamoyl-CoA:anthocyanidin 3,5-diglucoside 5-O-glucoside-6-O-hydroxycinnamoyltransferase, encoded by Eggerthella_lenta_A2.CDS.2075 or Eggerthella_lenta_A2.CDS.2075_CDS.
- 4-coumaroyl-CoA(4-) + Delphinidin 3,5-diglucoside <-> Delphinidin 3-O-beta-D-glucoside 5-O-(6-coumaroyl-beta-D-glucoside) + CoA in the cytosol. hydroxycinnamoyl-CoA:anthocyanidin 3,5-diglucoside 5-O-glucoside-6-O-hydroxycinnamoyltransferase, encoded by Eggerthella_lenta_A2.CDS.2075_CDS or Eggerthella_lenta_A2.CDS.2075.
- Caffeoyl-CoA + Cyanin <-> Cyanidin 3-glucoside 5-caffeoylglucoside + CoA + H+ in the cytosol. hydroxycinnamoyl-CoA:anthocyanidin 3,5-diglucoside 5-O-glucoside-6-O-hydroxycinnamoyltransferase, encoded by Eggerthella_lenta_A2.CDS.2075 or Eggerthella_lenta_A2.CDS.2075_CDS.
- 4-coumaroyl-CoA(4-) + Cyanin <-> Cyanidin 3-O-beta-D-glucoside 5-O-(6-coumaroyl-beta-D-glucoside) + CoA in the cytosol. hydroxycinnamoyl-CoA:anthocyanidin 3,5-diglucoside 5-O-glucoside-6-O-hydroxycinnamoyltransferase, encoded by Eggerthella_lenta_A2.CDS.2075 or Eggerthella_lenta_A2.CDS.2075_CDS.
- 4-Methylumbelliferyl acetate + H2O <-> Acetate + H+ + Hymecromone in the cytosol. 4-Methylumbelliferyl-acetate acylhydrolase, encoded by Eggerthella_lenta_A2.CDS.1720 or Eggerthella_lenta_A2.CDS.1720_CDS.
- 16-Methoxy-2,3-dihydro-3-hydroxytabersonine + S-Adenosyl-L-methionine <-> S-Adenosyl-L-homocysteine + Deacetoxyvindoline + H+ in the cytosol. S-adenosyl-L-methionine:16-methoxy-2,3-dihydro-3-hydroxytabersonine N-methyltransferase, encoded by Eggerthella_lenta_A2.CDS.2662 or Eggerthella_lenta_A2.CDS.2662_CDS.
- NAD+ + (R)-Mandelate <-> Benzoylformate + H+ + NADH in the cytosol. (R)-mandelate:NAD+ 2-oxidoreductase, encoded by Eggerthella_lenta_A2.CDS.2001_CDS or Eggerthella_lenta_A2.CDS.2001.
- H2O + NAD+ + (R)-(+)-Citronellal <-> Citronellate + 2 H+ + NADH in the cytosol. (R)-(+)-Citronellal:NAD+ Oxidoreductase, encoded by Eggerthella_lenta_A2.CDS.2001 or Eggerthella_lenta_A2.CDS.2001_CDS.
- H2O + NAD+ + (S)-3,7-Dimethyloct-6-enal <-> Citronellate + 2 H+ + NADH in the cytosol. (S)-(-)-Citronellal:NAD+ Oxidoreductase, encoded by Eggerthella_lenta_A2.CDS.2001_CDS or Eggerthella_lenta_A2.CDS.2001.